# Lysine degradation - Rhizorhabdus wittichii RW1
KEGG pathway swi00310
Organism: Rhizorhabdus wittichii RW1 (Prokaryotes > Bacteria > Alphaproteobacteria > Rhizorhabdus)
Derived from the reference map by orthology, which does not show that the pathway is active here.
Class: Metabolism > Amino acid metabolism

Reactions:
  5-Aminopentanoate <=> 5-Oxopentanoate. 5-Aminopentanoate + 2-Oxoglutarate <=> 5-Oxopentanoate + L-Glutamate (R02274, EC 2.6.1.48). Catalysed by 4-aminobutyrate aminotransferase / (S)-3-amino-2-methylpropionate transaminase / 5-aminovalerate transaminase: Swit_4167, Swit_4211.
  5-Oxopentanoate <=> Glutarate. 5-Oxopentanoate + NAD+ + H2O <=> Glutarate + NADH + H+ (R02401, EC 1.2.1.20). Catalysed by succinate-semialdehyde dehydrogenase / glutarate-semialdehyde dehydrogenase: Swit_1568, Swit_3036, Swit_3067, Swit_4158, Swit_4212, Swit_4306.
  Glutarate => Glutaryl-CoA. Glutarate + Succinyl-CoA <=> Glutaryl-CoA + Succinate (R13035, EC 2.8.3.-). Catalysed by glutaryl-CoA transferase: Swit_4232.
  Glutaryl-CoA => Crotonoyl-CoA. Glutaryl-CoA + Electron-transferring flavoprotein <=> Crotonoyl-CoA + Reduced electron-transferring flavoprotein + CO2 (R02488, EC 1.3.8.6). Catalysed by glutaryl-CoA dehydrogenase: Swit_0822, Swit_4233.
  Crotonoyl-CoA => (S)-3-Hydroxybutanoyl-CoA. (S)-3-Hydroxybutanoyl-CoA <=> Crotonoyl-CoA + H2O (R03026, EC 4.2.1.17). Catalysed by enoyl-CoA hydratase: Swit_0648, Swit_1803.
  Acetoacetyl-CoA => Acetyl-CoA. 2 Acetyl-CoA <=> CoA + Acetoacetyl-CoA (R00238, EC 2.3.1.9). Catalysed by acetyl-CoA C-acetyltransferase: Swit_0345, Swit_0632, Swit_1771, Swit_1855, Swit_2893, Swit_3602, Swit_5309.
  L-Pipecolate => (S)-2,3,4,5-Tetrahydropyridine-2-carboxylate. (S)-2,3,4,5-Tetrahydropyridine-2-carboxylate <=> L-Pipecolate (R08414). Catalysed by L-pipecolate oxidase: Swit_1724.
  L-2-Aminoadipate 6-semialdehyde <=> L-2-Aminoadipate (R13037). Catalysed by L-aminoadipate-semialdehyde dehydrogenase: Swit_1723.
  [Dihydrolipoyllysine-residue succinyltransferase] S-glutaryldihydrolipoyllysine => Glutaryl-CoA. Glutaryl-CoA + Enzyme N6-(dihydrolipoyl)lysine <=> CoA + [Dihydrolipoyllysine-residue succinyltransferase] S-glutaryldihydrolipoyllysine (R02571, EC 2.3.1.61). Catalysed by 2-oxoglutarate dehydrogenase E2 component (dihydrolipoamide succinyltransferase): Swit_0761, Swit_1297.
  Enzyme N6-(dihydrolipoyl)lysine => Enzyme N6-(lipoyl)lysine. Enzyme N6-(dihydrolipoyl)lysine + NAD+ <=> Enzyme N6-(lipoyl)lysine + NADH + H+ (R07618, EC 1.8.1.4). Catalysed by dihydrolipoyl dehydrogenase: Swit_0779, Swit_1296, Swit_1365, Swit_5151.
  (S)-5-Amino-3-oxohexanoic acid => Acetoacetate + L-3-Aminobutyryl-CoA. (S)-5-Amino-3-oxohexanoic acid + Acetyl-CoA <=> L-3-Aminobutyryl-CoA + Acetoacetate (R10564, EC 2.3.1.247). Catalysed by 3-keto-5-aminohexanoate cleavage enzyme: Swit_4921.
  4-Trimethylammoniobutanal => 4-Trimethylammoniobutanoate. 4-Trimethylammoniobutanal + NAD+ + H2O <=> 4-Trimethylammoniobutanoate + NADH + H+ (R03283, EC 1.2.1.3). Catalysed by aldehyde dehydrogenase (NAD+): Swit_0382, Swit_1000, Swit_1545, Swit_1618, Swit_1979, Swit_4298.

Compounds on the reference map, across all species:
Acetyl-CoA; 2-Oxoglutarate; Glycine; Succinate; L-Lysine; Thiamin diphosphate; Butanoyl-CoA; Acetoacetate; 2-Oxoadipate; Acetoacetyl-CoA; L-Pipecolate; 5-Aminopentanoate; N6-(L-1,3-Dicarboxypropyl)-L-lysine; (S)-2,3,4,5-Tetrahydropyridine-2-carboxylate; Carnitine; Glutarate; Glutaryl-CoA; D-Lysine; Crotonoyl-CoA; L-2-Aminoadipate; 5-Aminopentanamide; (R)-2-Hydroxyglutarate; (3S)-3,6-Diaminohexanoate; (S)-3-Hydroxybutanoyl-CoA; 4-Trimethylammoniobutanal; 4-Trimethylammoniobutanoate; (3S,5S)-3,5-Diaminohexanoate; Procollagen 5-hydroxy-L-lysine; (3S)-3-Hydroxy-N6,N6,N6-trimethyl-L-lysine; Cadaverine; Protein lysine; N6-Acetyl-L-lysine; 5-Acetamidopentanoate; (S)-2-Hydroxyglutarate; 6-Amino-2-oxohexanoate; 5-Oxopentanoate; 5-Phosphooxy-L-lysine; (S)-5-Amino-3-oxohexanoic acid; N6,N6,N6-Trimethyl-L-lysine; D-Lysopine; L-2-Aminoadipate 6-semialdehyde; Delta1-Piperideine-2-carboxylate; 5-(D-Galactosyloxy)-L-lysine-procollagen; (2R,5S)-2,5-Diaminohexanoate; L-3-Aminobutyryl-CoA; Protein N6-methyl-L-lysine; Protein N6,N6-dimethyl-L-lysine; Protein N6,N6,N6-trimethyl-L-lysine; 6-Acetamido-2-oxohexanoate; 2-Amino-5-oxohexanoate; [Dihydrolipoyllysine-residue succinyltransferase] S-glutaryldihydrolipoyllysine; 5-Aminopentanal; Enzyme N6-(lipoyl)lysine; Enzyme N6-(dihydrolipoyl)lysine; L-Hydroxylysine; 4-Carboxy-1-hydroxybutyryl-ThPP

Related pathways:
  Citrate cycle (TCA cycle); Lysine biosynthesis; Penicillin and cephalosporin biosynthesis; Biotin metabolism
